A KEGG organism pathway
Organism: Deinococcus deserti (Prokaryotes > Bacteria > Deinococcota > Deinococcus)
Projected from a reference pathway through KEGG orthologs, so not all of it need apply to this organism.

[Reaction sequence 1]
1. D-Glucose 1-phosphate => ADP-glucose. ATP + D-Glucose 1-phosphate <=> Diphosphate + ADP-glucose (R00948, EC 2.7.7.27). Catalysed by glucose-1-phosphate adenylyltransferase: Deide_11310, glgC (Deide_17490).
2. ADP-glucose => Amylose. ADP-glucose + Amylose <=> ADP + Amylose (R02421, EC 2.4.1.21). Catalysed by starch synthase: glgA (Deide_17340).
3. Amylose <=> Starch (R02110, EC 2.4.1.18). Catalysed by 1,4-alpha-glucan branching enzyme: Deide_09210.
4. Starch => Maltodextrin. Starch + n H2O <=> (n+1) Maltodextrin (R11261, EC 3.2.1.68). Catalysed by isoamylase: glgX (Deide_16560), iam (Deide_3p01700).
5. Maltodextrin <=> 1-alpha-D-[(1->4)-alpha-D-Glucosyl](n-1)-alpha-D-glucopyranoside (R01824, EC 5.4.99.15). Catalysed by (1->4)-alpha-D-glucan 1-alpha-D-glucosylmutase: Deide_16570.
6. 1-alpha-D-[(1->4)-alpha-D-Glucosyl](n-1)-alpha-D-glucopyranoside => alpha,alpha-Trehalose. 1-alpha-D-[(1->4)-alpha-D-Glucosyl](n-1)-alpha-D-glucopyranoside + H2O <=> alpha,alpha-Trehalose + Maltodextrin (R11256, EC 3.2.1.141). Catalysed by maltooligosyltrehalose trehalohydrolase: Deide_2p01290.

[Reaction sequence 2]
1. Starch => D-Glucose 1-phosphate. Starch + Orthophosphate <=> Amylose + D-Glucose 1-phosphate (R02111, EC 2.4.1.1). Catalysed by glycogen phosphorylase: Deide_08570; 4-alpha-glucanotransferase: malQ (Deide_16980).
2. D-Glucose 1-phosphate <=> D-Glucose 6-phosphate (R08639, EC 5.4.2.2). Catalysed by phosphoglucomutase: Deide_07380.

[Further reactions]
* D-Glucose => D-Glucose 6-phosphate. ATP + D-Glucose <=> ADP + D-Glucose 6-phosphate (R00299, EC 2.7.1.2). Catalysed by glucokinase: Deide_01030.
* D-Glucose 6-phosphate <=> D-Fructose 6-phosphate (R00771, EC 5.3.1.9). Catalysed by glucose-6-phosphate isomerase: pgi (Deide_17080).
* UDP-glucose + D-Glucose 6-phosphate => alpha,alpha'-Trehalose 6-phosphate. UDP-glucose + alpha-D-Glucose 6-phosphate <=> UDP + alpha,alpha'-Trehalose 6-phosphate (R02737, EC 2.4.1.15). Catalysed by trehalose 6-phosphate synthase/phosphatase: Deide_21370.
* alpha,alpha'-Trehalose 6-phosphate => alpha,alpha-Trehalose. alpha,alpha'-Trehalose 6-phosphate + H2O <=> alpha,alpha-Trehalose + Orthophosphate (R02778, EC 3.1.3.12). Catalysed by trehalose 6-phosphate phosphatase: Deide_21360; trehalose 6-phosphate synthase/phosphatase: Deide_21370.
* Cellobiose => D-Glucose. Cellobiose + H2O <=> 2 D-Glucose (R00306, EC 3.2.1.21). Catalysed by beta-glucosidase: Deide_00550.
* Cellodextrin => Cellobiose + D-Glucose. Cellodextrin + (n-2) H2O <=> (n-2) D-Glucose + Cellobiose (R02887, EC 3.2.1.21). Catalysed by beta-glucosidase: Deide_00550.
* Starch <=> Dextrin + Maltose (R02112, EC 3.2.1.1, 3.2.1.133). Catalysed by cyclomaltodextrinase / maltogenic alpha-amylase / neopullulanase: Deide_05840; maltose alpha-D-glucosyltransferase / alpha-amylase: treS (Deide_07350).
* Maltose => D-Glucose. Maltose + H2O <=> 2 D-Glucose (R00028, EC 3.2.1.20). Catalysed by alpha-glucosidase: Deide_08450, Deide_12240.
* Maltose <=> alpha,alpha-Trehalose (R01557, EC 5.4.99.16). Catalysed by maltose alpha-D-glucosyltransferase / alpha-amylase: treS.
* Maltose => D-Glucose + Amylose. Amylose + n D-Glucose <=> n Maltose (R05196, EC 2.4.1.25). Catalysed by 4-alpha-glucanotransferase: malQ.
* Dextrin => D-Glucose. Dextrin + H2O <=> D-Glucose + Dextrin (R01791, EC 3.2.1.10). Catalysed by oligo-1,6-glucosidase: Deide_01900, Deide_2p01730.
* Cyclomaltodextrin => Maltodextrin. Cyclomaltodextrin + H2O <=> Maltodextrin (R03122, EC 3.2.1.54). Catalysed by cyclomaltodextrinase / maltogenic alpha-amylase / neopullulanase: Deide_05840.
* Maltodextrin => Maltose. Maltodextrin + H2O <=> Maltose (R11262, EC 3.2.1.1, 3.2.1.133). Catalysed by cyclomaltodextrinase / maltogenic alpha-amylase / neopullulanase: Deide_05840; maltose alpha-D-glucosyltransferase / alpha-amylase: treS.
* Sucrose => D-Glucose + D-Fructose. Sucrose + H2O <=> D-Fructose + D-Glucose (R00801, EC 3.2.1.10, 3.2.1.20). Catalysed by oligo-1,6-glucosidase: Deide_01900, Deide_2p01730; alpha-glucosidase: Deide_08450, Deide_12240.
* D-Fructose => D-Fructose 6-phosphate. ATP + D-Fructose <=> ADP + D-Fructose 6-phosphate (R00760, EC 2.7.1.4). Catalysed by fructokinase: Deide_08240.
* Sucrose => D-Fructose + Amylose. Sucrose + Amylose <=> D-Fructose + Amylose (R01823, EC 2.4.1.4). Catalysed by amylosucrase: Deide_05900.
* Isomaltose => D-Glucose. Isomaltose + H2O <=> alpha-D-Glucose + D-Glucose (R01718, EC 3.2.1.10). Catalysed by oligo-1,6-glucosidase: Deide_01900, Deide_2p01730.
* beta-D-Glucoside => D-Glucose. beta-D-Glucoside + H2O <=> D-Glucose + ROH (R03527, EC 3.2.1.21). Catalysed by beta-glucosidase: Deide_00550.

The pathway described above: Starch and sucrose metabolism - Deinococcus deserti
KEGG pathway ddr00500
Class: Metabolism > Carbohydrate metabolism

[Modules complete in this genome]
* Trehalose biosynthesis, D-glucose-1P => trehalose (M00565)
* Glycogen biosynthesis, glucose-1P => glycogen/starch (M00854)
